EMBL GEMs Komagataeibacter hansenii ATCC 23769: Threonine and Lysine Metabolism
Organism: Komagataeibacter hansenii ATCC 23769
13 reactions and 17 genes.
The model file names no subsystems; reactions are grouped by the subsystem or pathway that their identifiers have in BiGG, VMH, KEGG or MetaCyc, so a group may be only a fragment of its pathway.

1. Aspartate kinase, EC 2.7.2.4
   L-Aspartate + ATP ⇌ 4-Phospho-L-aspartate + ADP  (cytosol)
   Genes: IFJ82_RS07800 [WP_040511963_1]

2. Aspartate-semialdehyde dehydrogenase, EC 1.2.1.11
   L-Aspartate 4-semialdehyde + Nicotinamide adenine dinucleotide phosphate + Phosphate ⇌ 4-Phospho-L-aspartate + H+ + Nicotinamide adenine dinucleotide phosphate - reduced  (cytosol)
   Genes: IFJ82_RS00200 [WP_040511281_1]

3. L-allo-threonine dehydrogenase, EC 1.1.1.381
   L-Allo-threonine + Nicotinamide adenine dinucleotide phosphate ⇌ L-2-Amino-3-oxobutanoate + H+ + Nicotinamide adenine dinucleotide phosphate - reduced  (cytosol)
   Genes: IFJ82_RS04810 [WP_003621234_1] or WP_040511756.1

4. Homoserine dehydrogenase (NADPH), EC 1.1.1.3
   L-Homoserine + Nicotinamide adenine dinucleotide phosphate ⇌ L-Aspartate 4-semialdehyde + H+ + Nicotinamide adenine dinucleotide phosphate - reduced  (cytosol)
   Genes: WP_003622205.1

5. Dihydrodipicolinate synthase
   L-Aspartate 4-semialdehyde + Pyruvate → 2,3-Dihydrodipicolinate + H+ + 2 H2O  (cytosol)
   Genes: IFJ82_RS08355 [WP_003619884_1] or WP_040511955.1

6. Dihydrodipicolinate reductase (NADPH), EC 1.3.1.26
   2,3-Dihydrodipicolinate + H+ + Nicotinamide adenine dinucleotide phosphate - reduced → Nicotinamide adenine dinucleotide phosphate + 2,3,4,5-Tetrahydrodipicolinate  (cytosol)
   Genes: dapB [WP_003616846_1]

7. Tetrahydrodipicolinate succinylase, EC 2.3.1.117
   H2O + Succinyl-CoA + 2,3,4,5-Tetrahydrodipicolinate → Coenzyme A + N-Succinyl-2-L-amino-6-oxoheptanedioate  (cytosol)
   Genes: WP_003618096.1

8. Succinyldiaminopimelate transaminase, EC 2.6.1.17
   2-Oxoglutarate + N-Succinyl-LL-2,6-diaminoheptanedioate ⇌ L-Glutamate + N-Succinyl-2-L-amino-6-oxoheptanedioate  (cytosol)
   Genes: WP_003617368.1 or WP_040513012.1

9. Homoserine kinase, EC 2.7.1.39
   ATP + L-Homoserine → ADP + H+ + O-Phospho-L-homoserine  (cytosol)
   Genes: WP_003620857.1

10. Threonine synthase, EC 4.2.3.1
   H2O + O-Phospho-L-homoserine → Phosphate + L-Threonine  (cytosol)
   Genes: WP_040511615.1 or WP_080545424.1

11. Succinyl-diaminopimelate desuccinylase, EC 3.5.1.18
   H2O + N-Succinyl-LL-2,6-diaminoheptanedioate → LL-2,6-Diaminoheptanedioate + Succinate  (cytosol)
   Genes: WP_003618099.1

12. Diaminopimelate epimerase, EC 5.1.1.7
   LL-2,6-Diaminoheptanedioate ⇌ Meso-2,6-Diaminoheptanedioate  (cytosol)
   Genes: WP_003617909.1

13. Diaminopimelate decarboxylase, EC 4.1.1.20
   Meso-2,6-Diaminoheptanedioate + H+ → CO2 + L-Lysine  (cytosol)
   Genes: WP_003618411.1